Pathway: Novobiocin biosynthesis - Corallococcus exiguus
KEGG pathway cexi00401
Organism: Corallococcus exiguus (Prokaryotes > Bacteria > Myxococcota > Corallococcus)
Projected from a reference pathway through KEGG orthologs, so not all of it need apply to this organism.
Class: Metabolism > Biosynthesis of other secondary metabolites

## Reactions
- L-Tyrosine <=> 3-(4-Hydroxyphenyl)pyruvate. L-Tyrosine + 2-Oxoglutarate <=> 3-(4-Hydroxyphenyl)pyruvate + L-Glutamate (R00734, EC 2.6.1.1, 2.6.1.9). Catalysed by aspartate aminotransferase: ACN6A2_00540, ACN6A2_09325, ACN6A2_14915; histidinol-phosphate aminotransferase: ACN6A2_36245, hisC (ACN6A2_37200).
